LPS core biosynthesis in Shewanella denitrificans OS217

Class: Bacterial outer membrane biogenesis. Proteins placed by automatic annotation (unreviewed entries).

Member: lipid IVA 3-deoxy-D-manno-octulosonic acid transferase (EC 2.4.99.12). Genes: Sden_3613 (Q12I38)
  lipid IVA (E. coli) + CMP-3-deoxy-beta-D-manno-octulosonate = alpha-Kdo-(2->6)-lipid IVA (E. coli) + CMP + H(+) [RHEA:28066]
Member: 3-deoxy-D-manno-octulosonic acid kinase (EC 2.7.1.166). Genes: kdkA (Sden_3612, Q12I39)
  an alpha-Kdo-(2->6)-lipid IVA + ATP = a 4-O-phospho-alpha-Kdo-(2->6)-lipid IVA + ADP + H(+) [RHEA:74271]
